L-threonine biosynthesis in Nesterenkonia sedimenti

Class: Amino-acid biosynthesis. Proteins placed by automatic annotation (unreviewed entries).

Sub-pathway: L-threonine from L-aspartate
Step 1 of 5: aspartate kinase (EC 2.7.2.4). Genes: HGQ17_04210 (A0A7X8YDB5)
  L-aspartate + ATP = 4-phospho-L-aspartate + ADP [RHEA:23776]
Step 3 of 5: homoserine dehydrogenase (EC 1.1.1.3). Genes: HGQ17_00505 (A0A7X8TGY2), HGQ17_06370 (A0A7X8TJC0)
  L-homoserine + NAD(+) = L-aspartate 4-semialdehyde + NADH + H(+) [RHEA:15757]
  L-homoserine + NADP(+) = L-aspartate 4-semialdehyde + NADPH + H(+) [RHEA:15761]
Step 4 of 5: homoserine kinase (EC 2.7.1.39). Genes: thrB (HGQ17_00515, A0A7X8YCX2)
  L-homoserine + ATP = O-phospho-L-homoserine + ADP + H(+) [RHEA:13985]
Step 5 of 5: threonine synthase (EC 4.2.3.1). Genes: HGQ17_00510 (A0A7X8TH05)
  O-phospho-L-homoserine + H2O = L-threonine + phosphate [RHEA:10840]
